IGHG1
Organism: Homo sapiens
Evidence: text mining, prediction, high-throughput screens or automatic expansion of pathway diagrams; not curated as such by hand
Identifier: P01857
Protein name: Immunoglobulin heavy constant gamma 1

Text-mined or predicted regulation:
HLX (H2.0-like homeobox protein) induces transcription of IGHG1 [ExTRI; PMID 8094082]
STAT6 (Signal transducer and activator of transcription 6) induces transcription of IGHG1 [ExTRI; PMID 9469413]
VSX2 (Visual system homeobox 2) induces transcription of IGHG1 [ExTRI; PMID 12734361]
Transcription factors without a cited paper, each regulates transcription of IGHG1: TFAP2C [PAZAR, DoRothEA confidence D]